AGORA2 Lactobacillus lindneri DSM 20690 JCM 11027: Glutathione metabolism
Organism: Lactobacillus lindneri DSM 20690 JCM 11027
3 reactions and 2 genes.
Reactions are grouped by the subsystem they have in other AGORA2 strains.

reaction | equation | compartment | EC | gene rule | PMID
Alanyl Aminopeptidase (Cys-Gly) | L-cysteinylglycine + H2O → L-cysteine + Glycine | cytoplasm | 3.4.11.1, 3.4.11.2, 3.4.11.23, 3.4.13.-, 3.4.13.18 | BHU33_RS03835 | -
Gamma-Glutamylcysteine Synthetase | ATP + L-cysteine + L-glutamate → ADP + gamma-L-Glutamyl-L-cysteine + H+ + phosphate | cytoplasm | 6.3.2.2 | BHU33_RS01480 | -
Gamma-glutamyltransferase | L-cysteinylglycine + L-glutamate → Reduced glutathione + H2O | cytoplasm | 2.3.2.2 | - | -

Genes: BHU33_RS03835, BHU33_RS01480